D-alanine biosynthesis in Exilibacterium tricleocarpae

Class: Amino-acid biosynthesis. Proteins placed by automatic annotation (unreviewed entries).

Sub-pathway: D-alanine from L-alanine
Step 1 of 1: alanine racemase (EC 5.1.1.1). Genes: alr (FKG94_25535, A0A545SQV8)
  L-alanine = D-alanine [RHEA:20249]
